Organism: Neisseria bacilliformis ATCC BAA-1200. Proteins placed by automatic annotation (unreviewed entries).

Sub-pathway: lipid IV(A) from (3R)-3-hydroxytetradecanoyl-[acyl-carrier-protein] and UDP-N-acetyl-alpha-D-glucosamine
Step 1 of 6: acyl-[acyl-carrier-protein]--UDP-N-acetylglucosamine O-acyltransferase (EC 2.3.1.129). Genes: lpxA (HMPREF9123_1184, F2BBS9)
  a (3R)-hydroxyacyl-[ACP] + UDP-N-acetyl-alpha-D-glucosamine = a UDP-3-O-[(3R)-3-hydroxyacyl]-N-acetyl-alpha-D-glucosamine + holo-[ACP] [RHEA:67812]
Step 2 of 6: UDP-3-O-acyl-N-acetylglucosamine deacetylase (EC 3.5.1.108). Genes: lpxC (HMPREF9123_0503, F2B9U9)
  a UDP-3-O-[(3R)-3-hydroxyacyl]-N-acetyl-alpha-D-glucosamine + H2O = a UDP-3-O-[(3R)-3-hydroxyacyl]-alpha-D-glucosamine + acetate [RHEA:67816]
Step 4 of 6: UDP-2,3-diacylglucosamine diphosphatase (EC 3.6.1.54). Genes: lpxH (HMPREF9123_2818, F2BGG1)
  UDP-2-N,3-O-bis[(3R)-3-hydroxytetradecanoyl]-alpha-D-glucosamine + H2O = 2-N,3-O-bis[(3R)-3-hydroxytetradecanoyl]-alpha-D-glucosaminyl 1-phosphate + UMP + 2 H(+) [RHEA:25213]
Step 6 of 6: tetraacyldisaccharide 4'-kinase (EC 2.7.1.130). Genes: lpxK (HMPREF9123_2085, F2BEC9)
  a lipid A disaccharide + ATP = a lipid IVA + ADP + H(+) [RHEA:67840]

Pathway: lipid IV(A) biosynthesis (glycolipid biosynthesis) in Neisseria bacilliformis ATCC BAA-1200.
